One subsystem of 16bestgem Undaria pinnatifida, a genome-scale metabolic model of Undaria pinnatifida: 12 reactions and 75 genes.

reaction | equation | compartment | EC | gene rule | PMID
(S)-Malate:NADP+ oxidoreductase(oxaloacetate-decarboxylating) | (S)-malate + NAD+ → NADH + pyruvate + CO2 | cytosol | - | (UNPIN2744CG0020 and UNPIN0477CG0030) or (UNPIN0284CG0270) or (UNPIN2483CG0020 and UNPIN0838CG0020) | -
2-Phospho-D-glycerate hydro-lyase | 2-phospho-D-glycerate ⇌ phosphoenolpyruvate + H2O | cytosol | - | (UNPIN0009CG0190) or (UNPIN0191CG0190) or (UNPIN0021CG0580) or (UNPIN0836CG0020) | -
ATP:oxaloacetate carboxy-lyase (transphosphorylating) | oxaloacetate + ATP ⇌ CO2 + phosphoenolpyruvate + ADP | cytosol | - | (UNPIN0667CG0040) or (UNPIN1190CG0030) | -
2-Phospho-D-glycerate 2,3-phosphomutase | 2-phospho-D-glycerate ⇌ 3-phospho-D-glycerate | cytosol | - | (UNPIN1510CG0010) or (UNPIN0216CG0140) or (UNPIN0268CG0170) or (UNPIN0123CG0050 and UNPIN0798CG0030) or (UNPIN3077CG0030 and UNPIN0136CG0330) or (UNPIN2318CG0010) or (UNPIN0123CG0050) or (UNPIN0006CG0300) or (UNPIN0063CG0310 and UNPIN2820CG0010) or (UNPIN0306CG0050) or (UNPIN0019CG0540) | -
ATP:3-phospho-D-glycerate 1-phosphotransferase | 3-phospho-D-glycerate + ATP ⇌ 3-phospho-D-glyceroyl phosphate + ADP | cytosol | - | (UNPIN0038CG0320) or (UNPIN0121CG0030) or (UNPIN0462CG0090 and UNPIN0643CG0070 and UNPIN0462CG0080) or (UNPIN0643CG0070) or (UNPIN0002CG0030) or (UNPIN1085CG0050) or (UNPIN0053CG0370) or (UNPIN0085CG0150 and UNPIN2590CG0020) or (UNPIN0462CG0090 and UNPIN0462CG0080) or (UNPIN0462CG0080) or (UNPIN0462CG0090) or (UNPIN0121CG0030 and UNPIN0010CG0500) or (UNPIN0085CG0150) | -
D-Glyceraldehyde-3-phosphate:NAD+ oxidoreductase(phosphorylating) | D-glyceraldehyde 3-phosphate + phosphate + NAD+ ⇌ H+ + 3-phospho-D-glyceroyl phosphate + NADH | cytosol | - | (UNPIN0072CG0360 and UNPIN2519CG0020 and UNPIN1499CG0040) or (UNPIN0212CG0060) or (UNPIN0174CG0090) or (UNPIN0269CG0110) or (UNPIN0301CG0100) or (UNPIN0140CG0180) or (UNPIN0174CG0090 and UNPIN0212CG0060) | -
1,6-Diphosphofructose aldolase | β-D-fructofuranose 1,6-bisphosphate ⇌ D-glyceraldehyde 3-phosphate + glycerone phosphate | cytosol | - | (UNPIN1258CG0050 and UNPIN1492CG0040 and UNPIN1159CG0030) or (UNPIN2315CG0030) or (UNPIN0294CG0050) or (UNPIN0384CG0130) or (UNPIN0211CG0270) or (UNPIN0026CG0150) or (UNPIN0001CG1430) or (UNPIN0059CG0310) or (UNPIN0348CG0010) or (UNPIN0279CG0180) or (UNPIN1976CG0010) | -
D-Glyceraldehyde-3-phosphate ketol-isomerase | D-glyceraldehyde 3-phosphate ⇌ glycerone phosphate | cytosol | - | (UNPIN0121CG0030) or (UNPIN0174CG0090) | -
D-fructose 1,6-diphosphatase | β-D-fructofuranose 1,6-bisphosphate + H2O → β-D-fructofuranose 6-phosphate + phosphate | cytosol | - | (UNPIN0302CG0050) or (UNPIN0008CG0650) or (UNPIN1060CG0020) or (UNPIN0419CG0060 and UNPIN0419CG0070) or (UNPIN0003CG0660) or (UNPIN0347CG0110) or (UNPIN0547CG0040) or (UNPIN0419CG0060 and UNPIN1060CG0020 and UNPIN0419CG0070) | -
beta-D-Glucose 6-phosphate ketol-isomerase | α-D-glucose 6-phosphate ⇌ β-D-fructofuranose 6-phosphate | cytosol | - | (UNPIN0170CG0110 and UNPIN0170CG0100) or (UNPIN0170CG0110) or (UNPIN0134CG0120) or (UNPIN0140CG0010) or (UNPIN0170CG0110 and UNPIN0170CG0100 and UNPIN0134CG0120) or (UNPIN0767CG0040) or (UNPIN0170CG0100) | -
(S)-malate:NAD+ oxidoreductase | (S)-malate + NAD+ ⇌ oxaloacetate + NADH + H+ | cytosol | - | (UNPIN0175CG0090) or (UNPIN0350CG0120 and UNPIN0111CG0020) or (UNPIN0032CG0130) or (UNPIN0136CG0270) or (UNPIN0111CG0020) or (UNPIN0350CG0120) | -
(S)-Malate:NADP+ oxidoreductase(oxaloacetate-decarboxylating) | (S)-malate + NADP+ → pyruvate + CO2 + NADPH | cytosol | - | (UNPIN0284CG0270) or (UNPIN0062CG0350) or (UNPIN2483CG0020 and UNPIN0838CG0020) or (UNPIN2744CG0020 and UNPIN0477CG0030) | -

Genes: UNPIN2744CG0020, UNPIN0477CG0030, UNPIN0284CG0270, UNPIN2483CG0020, UNPIN0838CG0020, UNPIN0009CG0190, UNPIN0191CG0190, UNPIN0021CG0580, UNPIN0836CG0020, UNPIN1510CG0010, UNPIN0216CG0140, UNPIN0268CG0170, UNPIN0123CG0050, UNPIN0798CG0030, UNPIN3077CG0030, UNPIN0136CG0330, UNPIN2318CG0010, UNPIN0006CG0300, UNPIN0063CG0310, UNPIN2820CG0010, UNPIN0306CG0050, UNPIN0019CG0540, UNPIN1258CG0050, UNPIN1492CG0040, UNPIN1159CG0030, UNPIN2315CG0030, UNPIN0294CG0050, UNPIN0384CG0130, UNPIN0211CG0270, UNPIN0026CG0150, UNPIN0001CG1430, UNPIN0059CG0310, UNPIN0348CG0010, UNPIN0279CG0180, UNPIN1976CG0010, UNPIN0302CG0050, UNPIN0008CG0650, UNPIN1060CG0020, UNPIN0419CG0060, UNPIN0419CG0070, UNPIN0003CG0660, UNPIN0347CG0110, UNPIN0547CG0040, UNPIN0072CG0360, UNPIN2519CG0020, UNPIN1499CG0040, UNPIN0212CG0060, UNPIN0174CG0090, UNPIN0269CG0110, UNPIN0301CG0100, UNPIN0140CG0180, UNPIN0175CG0090, UNPIN0350CG0120, UNPIN0111CG0020, UNPIN0032CG0130, UNPIN0136CG0270, UNPIN0062CG0350, UNPIN0667CG0040, UNPIN1190CG0030, UNPIN0170CG0110, UNPIN0170CG0100, UNPIN0134CG0120, UNPIN0140CG0010, UNPIN0767CG0040, UNPIN0038CG0320, UNPIN0121CG0030, UNPIN0462CG0090, UNPIN0643CG0070, UNPIN0462CG0080, UNPIN0002CG0030, UNPIN1085CG0050, UNPIN0053CG0370, UNPIN0085CG0150, UNPIN2590CG0020, UNPIN0010CG0500

Subsystem: gluconeogenesis I